DTDP-L-rhamnose biosynthesis in Vibrio marinisediminis

Class: Carbohydrate biosynthesis. Proteins placed by automatic annotation (unreviewed entries).

Member: dTDP-4-dehydrorhamnose 3,5-epimerase (EC 5.1.3.13). Genes: rfbC (H2O73_10675, A0A7W2FR93)
  dTDP-4-dehydro-6-deoxy-alpha-D-glucose = dTDP-4-dehydro-beta-L-rhamnose [RHEA:16969]
Member: dTDP-4-dehydrorhamnose reductase (EC 1.1.1.133). Genes: rfbD (H2O73_10680, A0A7W2FR94)
  dTDP-beta-L-rhamnose + NADP(+) = dTDP-4-dehydro-beta-L-rhamnose + NADPH + H(+) [RHEA:21796]
